One subsystem of EMBL GEMs Corynebacterium falsenii DSM 44353 BL 8171, a genome-scale metabolic model of Corynebacterium falsenii DSM 44353 BL 8171: 3 reactions and 2 genes.
The model file names no subsystems; reactions are grouped by the subsystem or pathway that their identifiers have in BiGG, VMH, KEGG or MetaCyc, so a group may be only a fragment of its pathway.

1. Galactose 1 phosphate uridylyltransferase, EC 2.7.7.64
   Alpha-D-Galactose 1-phosphate + H+ + UTP <=> Diphosphate + UDPgalactose  (cytosol)
   Genes: galT [WP_025402024_1] or LA343_RS06580 [WP_025402553_1]

2. Beta-glucuronidase (tryptophanyl)
   H2O + Tryptophanyl-beta-D-glucuronide => D-Glucuronate + H+ + L-Tryptophan  (cytosol)

3. Glucuronosyltransferase (tryptophanyl)
   L-Tryptophan + UDP-D-glucuronate <=> UDP + Tryptophanyl-beta-D-glucuronide  (cytosol)

Subsystem: Galactose metabolism